Regulon: 490815 targets (part 2 of 3)
Species: Arabidopsis lyrata
Database: PlantRegMap
Method: promoter scan with the factor's binding motif, no further support

Genes with the motif in their promoter, continued:
475152, 484400, 482721, 915999, 472949, 943624, 947346, 926044, 479487, 495511, 925384, 481003, 913771, 478210, 946936, 321280, 483813, 472431, 337332, 933667, 473989, 930378, 481491, 915598, 493850,
924660, 907974, 493014, 489410, 919202, 495631, 337389, 480224, 944727, 925603, 945948, 927394, 339396, 477019, 947471, 473398, 483956, 921422, 321717, 492797, 491720, 482309, 922508, 343134, 478309,
483189, 485075, 948127, 932434, 926491, 485448, 324226, 492339, 939617, 358316, 945347, 485833, 488046, 929912, 334161, 472719, 891476, 952294, 930925, 478491, 333380, 491192, 471638, 924454, 470999,
942719, 922941, 899437, 932741, 477548, 934902, 943918, 314913, 930033, 474859, 493196, 329490, 935227, 486460, 944978, 482794, 487617, 919353, 487314, 491999, 477249, 485283, 925788, 943674, 471336,
333009, 476853, 943871, 929616, 472154, 491780, 477951, 486746, 486718, 470760, 918756, 933489, 926146, 919411, 910584, 929024, 910830, 947373, 908134, 353606, 486183, 486155, 951834, 495585, 890014,
314235, 486593, 479944, 894753, 951497, 911166, 949390, 935305, 497027, 930243, 923621, 925826, 930707, 319544, 912320, 924324, 491577, 482567, 495549, 939104, 471789, 916174, 312882, 485337, 930506,
921438, 948551, 477944, 938922, 489282, 357728, 949753, 493909, 487738, 485389, 490506, 341449, 926115, 917759, 892543, 334271, 488535, 490284, 474384, 895989, 948429, 900847, 928155, 474984, 898329,
495031, 472338, 905489, 347890, 486216, 473144, 483748, 496942, 900876, 495366, 926428, 339887, 359344, 313416, 945326, 941090, 488094, 951510, 329638, 471012, 496304, 490398, 934344, 906260, 473384,
485631, 492113, 475213, 950061, 477114, 898078, 324558, 486704, 947532, 473885, 894787, 931085, 333785, 490280, 491090, 329812, 893698, 480858, 891473, 470436, 911938, 914030, 321778, 491836, 495632,
497304, 930924, 888198, 898261, 926644, 486382, 486633, 328110, 490623, 904814, 490605, 482494, 485698, 353547, 949254, 492203, 490059, 484020, 918593, 943314, 487478, 951224, 931283, 471923, 929571,
925982, 929771, 921577, 481998, 344996, 919640, 471351, 919830, 947638, 328460, 923397, 494689, 483602, 479055, 916959, 946510, 901794, 887794, 480490, 887614, 471399, 471257, 894497, 476032, 496884,
952620, 944766, 935904, 477082, 939687, 926122, 479047, 939503, 903991, 493920, 476875, 474714, 338371, 477912, 482317, 945046, 948802, 902008, 945197, 315021, 473025, 479754, 481069, 481705, 491032,
327243, 485127, 354358, 495214, 490276, 900756, 322531, 471829, 936392, 950866, 481114, 347510, 481390, 897321, 947225, 941831, 908764, 347584, 951235, 477514, 915006, 495608, 488635, 329612, 925155,
915313, 934917, 906461, 496525, 930196, 493579, 341194, 483175, 355242, 905145, 494795, 903298, 472193, 906745, 488887, 482252, 944199, 482796, 344912, 487680, 889153, 892702, 927581, 475589, 497127,
934205, 319311, 494127, 493242, 330513, 475541, 493156, 490539, 918815, 914754, 494960, 917064, 323127, 936033, 895777, 318143, 910034, 357047, 472688, 888459, 320045, 484688, 312706, 483024, 493050,
936785, 905660, 482264, 903390, 478055, 490890, 909160, 491945, 927858, 473883, 495698, 474726, 470095, 473673, 949958, 353556, 914084, 890521, 935645, 470318, 495918, 488716, 910664, 945606, 951673,
312525, 937168, 314948, 919192, 943168, 923952, 483871, 492684, 935980, 945147, 472471, 486646, 492364, 488738, 912046, 490862, 887503, 497427, 477280, 485035, 933819, 942311, 947885, 483538, 478997,
481335, 946639, 493124, 477133, 897011, 926642, 341831, 922321, 493004, 939000, 943541, 916891, 487817, 941862, 900623, 495215, 476946, 938640, 924157, 488895, 891467, 927854, 915296, 313019, 487669,
488247, 495170, 925706, 359290, 948914, 944497, 320784, 490704, 328437, 472896, 327005, 328011, 486713, 932476, 950803, 474242, 893541, 479347, 480303, 493732, 899203, 908375, 944949, 314259, 950116,
485941, 481863, 494424, 470302, 484801, 489387, 478479, 487916, 496115, 908620, 472057, 935652, 478240, 894982, 484105, 479232, 943767, 478791, 907160, 923134, 950217, 923104, 496476, 479964, 912742,
471839, 946759, 899675, 484315, 479849, 475269, 943574, 946957, 331409, 952148, 888008, 325389, 948116, 932797, 923004, 484581, 930549, 481472, 895886, 948180, 356702, 324881, 478964, 478519, 347293,
907706, 931278, 951204, 321928, 491684, 922759, 357882, 350903, 495755, 314809, 492399, 938116, 926719, 473426, 473746, 476307, 470726, 906209, 925080, 950130, 493672, 901031, 494317, 925761, 923736,
938669, 483326, 938886, 901982, 484654, 933142, 476141, 937192, 483730, 318548, 898391, 347303, 904293, 934705, 898320, 337272, 348000, 343858, 893724, 493065, 891247, 488774, 909633, 471607, 936279,
930323, 949514, 901619, 942969, 325054, 484092, 888284, 359144, 470555, 492457, 475057, 484274, 952422, 952678, 950009, 894259, 947882, 487711, 931111, 494013, 487077, 342720, 940824, 931501, 930628,
906244, 471341, 947850, 472923, 946488, 491441, 933543, 486108, 935697, 481121, 473178, 929227, 943230, 496828, 941395, 935783, 481489, 924802, 920825, 949095, 951795, 914883, 945578, 312643, 356363,
922995, 490126, 930646, 477798, 489175, 929561, 891418, 944303, 952546, 480492, 497255, 472249, 494685, 480240, 475070, 479458, 921494, 936232, 929965, 315258, 941048, 326229, 936600, 477435, 484755,
324236, 888440, 494592, 333107, 933887, 934970, 319534, 484077, 478737, 490232, 942150, 351375, 898672, 941943, 476964, 481091, 922209, 484486, 916858, 895846, 915722, 934616, 951951, 923036, 931079,
939193, 495293, 477481, 930828, 313641, 931620, 947127, 475803, 496897, 940858, 346774, 496390, 497294, 479603, 486026, 482446, 489952, 912300, 482914, 470505, 919381, 933576, 470417, 477746, 491431,
342141, 918304, 921778, 480519, 482291, 490380, 899144, 922921, 933698, 496172, 470872, 930849, 952437, 938450, 312133, 937994, 486880, 894950, 344393, 931443, 919092, 472884, 475958, 339800, 942443,
479517, 480966, 497022, 928978, 933858, 471863, 906113, 923832, 937390, 921197, 490113, 484802, 489655, 475908, 495713, 484143, 890208, 478478, 932706, 474228, 319530, 480590, 485384, 488076, 925867,
926773, 901566, 478122, 493493, 346618, 486123, 922252, 887559, 338140, 485057, 479738, 906772, 476163, 475219, 331950, 328593, 924075, 476900, 470098, 311236, 486287, 483649, 476244, 492924, 938528,
937990, 949630, 478121, 472220, 940484, 494853, 493582, 921217, 494159, 887404, 923846, 492450, 486989, 945660, 332429, 349076, 356742, 486813, 494970, 936303, 495666, 477926, 485095, 473383, 921882,
918430, 913921, 486516, 478998, 930698, 494397, 930004, 496082, 496726, 480589, 897712, 888000, 950449, 482571, 913663, 475526, 487443, 484808, 893513, 900610, 945791, 311334, 487267, 908192, 889422,
476179, 359123, 473644, 470920, 474978, 473379, 891256, 312456, 900665, 488795, 351455, 472541, 944295, 473363, 924411, 945417, 952629, 913416, 897670, 477797, 470065, 471956, 917927, 321400, 470549,
331488, 478241, 936442, 937256, 491727, 349974, 481186, 316741, 351608, 915601, 488496, 949849, 939516, 937268, 919763, 943458, 915612, 937350, 471861, 892791, 493953, 919769, 928959, 472106, 939824,
951409, 319280, 493105, 925208, 485705, 893964, 315325, 487116, 490419, 935114, 483562, 942407, 943901, 949111, 945403, 906859, 493638, 938385, 915085, 332444, 475940, 900805, 907577, 482509, 945244,
481568, 493844, 900858, 482846, 494889, 484111, 897839, 919349, 476393, 477665, 912146, 939883, 951277, 934151, 905623, 948274, 479067, 490740, 331355, 924204, 904498, 943905, 481526, 900188, 921902,
924889, 493859, 320214, 315769, 939998, 485398, 352971, 901368, 932578, 945448, 896317, 334706, 942602, 476978, 938125, 490678, 495379, 319179, 342859, 887843, 924959, 316920, 472333, 322924, 489695,
906285, 924638, 479452, 483465, 484128, 493053, 940327, 331396, 479430, 896971, 355180, 354800, 932726, 471096, 909243, 921660, 345299, 912583, 940537, 343150, 492250, 895999, 939178, 948695, 488060,
918949, 470153, 471625, 477069, 942690, 920353, 475065, 487721, 359114, 473323, 319343, 918995, 932757, 486779, 495986, 338347, 495414, 479567, 943664, 491325, 906606, 486921, 474099, 492639, 485103,
921888, 943444, 492609, 326211, 892301, 909816, 478019, 318838, 913393, 950372, 951098, 944486, 947914, 485960, 942774, 359470, 482805, 314227, 890235, 479690, 944682, 928265, 932484, 352555, 924371,
325069, 475419, 357611, 478816, 921868, 915915, 492695, 493412, 340760, 489290, 891269, 919597, 926073, 896994, 479179, 933776, 493374, 319356, 475774, 939238, 933654, 490470, 481469, 491628, 479190,
922852, 495766, 931702, 923668, 353690, 480740, 320567, 473812, 479631, 943226, 898000, 493056, 488502, 921027, 899069, 487163, 338589, 355990, 896935, 945967, 477295, 916172, 317859, 893553, 948891,
485232, 943042, 925891, 925324, 929612, 496442, 921680, 490893, 487256, 941343, 941839, 891313, 471219, 485653, 486082, 494545, 471418, 945486, 471368, 951924, 473787, 319360, 926757, 944483, 314419,
933400, 491095, 358754, 495212, 929164, 897248, 472454, 475285, 496336, 485117, 489775, 484875, 918087, 479673, 932872, 487723, 329571, 476881, 916274, 944000, 488531, 316907, 483109, 925049, 340580,
489810, 479220, 496255, 351105, 917950, 471159, 489882, 488388, 478456, 935420, 924826, 948811, 894309, 481709, 489123, 930319, 313754, 903809, 486655, 925928, 941568, 897382, 495701, 921044, 485067,
932803, 321443, 359637, 492062, 488782, 323349, 476516, 334612, 489171, 903247, 921783, 481974, 474415, 481343, 475010, 470766, 496671, 938480, 891408, 915718, 892416, 930112, 929222, 478776, 350640,
924612, 890578, 475227, 921304, 925616, 933702, 473690, 480558, 911906, 472130, 348734, 924054, 494774, 491636, 912946, 931292, 930898, 909539, 931480, 479648, 952512, 496338, 481212, 327107, 329316,
951842, 943240, 333554, 948090, 473674, 496328, 940749, 931392, 492491, 900954, 488521, 478351, 472150, 923649, 489669, 484620, 324761, 483697, 475902, 478517, 899415, 477628, 471960, 492759, 471475,
475101, 493213, 939419, 912174, 482017, 329621, 483527, 488419, 895527, 494260, 932132, 926113, 482439, 927275, 474095, 315039, 470774, 928617, 921171, 474377, 493513, 329936, 475645, 478720, 894920,
470513, 355042, 492020, 920848, 947352, 892908, 941909, 951390, 490548, 482992, 471382, 934908, 922931, 345328, 915048, 471782, 930737, 476647, 494323, 906822, 898991, 489189, 485952, 476783, 486898,
949097, 491520, 343089, 323036, 488850, 891804, 338902, 488229, 488854, 478823, 930410, 472490, 476122, 480035, 485680, 492344, 494911, 476699, 940565, 482407, 481908, 932920, 919800, 478704, 907175,
478836, 473277, 325890, 907312, 926873, 488437, 472699, 485118, 336158, 925016, 935542, 473259, 348672, 917039, 907266, 476818, 477341, 920634, 952291, 887366, 330382, 492950, 332244, 938635, 946577,
487020, 480866, 950851, 331477, 918907, 939831, 473390, 319536, 337082, 485641, 331168, 924806, 944383, 472449, 902501, 471691, 492588, 479117, 936340, 930837, 930344, 488765, 489028, 893505, 925745,
491899, 329091, 890655, 493215, 315557, 943755, 313960, 481659, 920704, 486647, 482753, 945357, 478355, 357629, 480556, 474541, 494105, 488108, 491614, 479577, 904336, 485559, 941131, 496970, 346994,
906489, 912378, 491295, 484337, 322718, 489558, 933856, 893880, 328949, 482130, 933813, 891008, 474909, 927489, 324620, 945600, 489663, 482098, 951853, 470934, 485710, 934646, 888149, 481956, 473072,
476555, 481584, 938546, 496009, 938756, 933461, 355743, 931380, 481616, 486794, 311624, 472829, 908315, 907865, 487562, 928595, 491865, 480394, 894268, 482676, 930907, 943413, 930455, 942073, 493822,
315485, 933364, 497170, 473891, 474353, 489772, 907291, 476691, 330505, 315818, 887665, 470518, 495611, 479715, 486143, 949628, 939405, 491744, 483966, 925806, 915416, 934047, 496879, 357348, 948334,
480491, 931747, 893867, 488776, 496759, 914000, 891500, 484907, 924361, 893832, 904725, 488435, 935776, 943368, 475559, 944002, 919851, 928234, 311800, 491109, 317378, 944600, 325337, 936841, 487522,
355933, 313028, 931320, 493629, 481779, 350428, 933307, 496486, 470494, 945414, 492618, 357572, 473482, 334627, 926896, 494619, 890247, 341389, 483520, 494201, 489823, 484397, 479923, 480305, 478695,
482133, 932290, 479910, 471250, 890440, 494280, 493427, 938140, 914558, 477591, 480071, 926030, 337410, 941263, 483433, 485310, 488501, 952174, 932265, 483365, 492287, 478153, 322489, 355656, 927520,
487819, 494671, 475092, 330249, 913383, 951946, 939381, 486795, 471796, 329677, 478848, 470069, 906268, 945589, 489751, 891298, 482029, 321420, 494014, 938078, 897094, 925597, 922861, 481467, 932963,
473866, 337274, 939264, 493755, 920732, 925701, 483486, 888090, 934346, 949644, 490888, 927934, 939799, 917939, 471495, 338601, 474478, 943180, 483895, 473197, 951818, 910480, 948474, 906165, 492327,
925196, 323016, 924376, 938968, 944602, 908303, 893755, 488350, 486731, 475700, 483688, 941987, 900317, 482801, 325929, 325696, 906871, 328475, 344395, 470616, 929060, 930379, 476937, 888480, 925672,
913472, 926497, 891284, 490641, 337380, 937453, 887716, 945757, 478533, 950648, 470991, 486142, 318837, 475312, 484547, 495151, 479888, 472752, 479931, 337039, 485973, 927967, 924690, 906352, 474213,
938899, 355742, 893175, 484204, 473425, 478830, 905917, 474990, 495035, 936937, 895489, 496562, 898988, 334263, 481113, 915596, 481532, 359163, 896890, 494475, 489152, 478943, 941059, 474772, 951153,
891114, 492150, 889287, 920218, 945375, 951139, 939326, 900081, 484129, 494438, 911676, 490057, 486467, 904247, 949811, 918548, 472066, 933296, 488188, 905062, 934537, 484088, 484042, 485694, 933420,
950455, 496192, 496184, 927788, 927294, 889111, 934828, 470734, 481074, 942990, 920334, 487122, 925264, 474191, 933996, 492240, 476585, 477689, 319764, 926218, 950808, 487178, 496305, 942587, 488929,
473160, 896454, 923702, 338904, 487251, 472328, 473785, 494156, 358974, 922003, 323362, 915647, 475351, 496696, 494841, 491823, 319763, 320520, 948061, 348567, 315791, 322384, 892614, 327738, 337325,
950014, 319456, 486454, 345626, 905716, 489723, 923318, 479064, 480552, 496943, 491654, 941174, 471806, 896759, 917142, 484140, 946331, 471080, 907559, 935287, 950510, 895001, 948632, 487466, 493921,
474837, 477837, 949389, 920818, 331445, 324798, 939100, 494429, 482195, 917658, 887774, 890447, 936602, 480852, 937220, 906186, 939738, 479855, 936944, 944763, 932166, 929163, 471474, 485626, 894080,
922369, 472714, 918809, 922825, 926872, 479996, 345496, 473910, 910393, 495591, 325141, 937625, 486857, 488408, 490066, 919473, 893764, 899574, 345481, 470470, 356828, 477878, 894322, 483040, 330097,
349389, 327775, 479022, 479028, 493143, 896655, 475937, 941585, 472299, 920303, 494458, 922626, 495552, 487444, 475001, 485830, 943455, 942978, 474915, 945815, 920239, 949878, 487913, 483350, 484006,
482282, 480911, 912356, 490602, 491675, 482747, 353036, 938281, 895524, 887977, 490504, 479585, 919721, 939058, 317484, 494760, 485183, 472748, 496995, 471661, 489422, 936483, 494942, 908566, 932557,
350051, 485079, 489106, 484372, 495196, 491868, 942580, 941117, 934005, 908608, 494463, 489475, 483110, 923882, 475704, 890243, 489261, 934284, 918350, 485969, 905412, 488686, 924050, 473936, 470433,
330245, 474468, 482268, 482913, 940114, 486136, 483908, 912865, 483550, 484241, 888382, 932206, 324745, 478733, 486972, 907415, 929326, 488829, 897825, 908158, 920765, 931117, 947796, 920906, 947602,
323007, 491257, 909859, 494891, 483293, 485210, 486315, 901618, 470218, 480571, 482456, 337498, 922446, 492602, 493212, 925884, 935611, 946699, 335341, 358659, 907121, 496313, 912049, 488048, 482146,
483235, 921416, 935752, 334813, 947423, 940882, 935233, 481952, 487393, 482608, 470444, 935736, 347204, 919122, 889219, 337131, 488714, 472545, 331780, 478454, 479814, 496458, 355122, 915456, 934176,
901488, 490031, 342776, 928727, 936294, 925757, 481721, 918735, 495519, 483830, 910212, 481708, 952009, 890727, 338058, 913831, 911649, 312620, 478834, 496707, 342633, 487868, 923629, 891805, 887640,
943073, 951495, 481483, 948359, 480315, 481994, 930271, 483453, 494402, 898158, 472062, 888666, 944110, 328905, 495562, 929318, 901971, 942110, 939857, 495917, 950420, 904239, 480416, 486057, 323856,
484584, 928241, 907080, 494187, 488222, 485770, 949989, 476631, 497318, 472569, 344762, 472553, 474535, 333513, 923178, 932799, 937611, 491154, 496690, 918322, 477407, 477922, 477308, 486889, 928707,
895113, 355245, 952497, 474873, 496124, 470140, 943753, 945327, 952532, 340841, 347221, 494337, 911567, 472702, 929022, 486620, 479021, 933387, 322957, 915150, 495796, 480758, 358097, 315473, 337708,
484893, 480395, 901145, 497212, 911627, 951175, 488123, 312603, 950657, 887593, 897494, 476975, 486799, 898260, 490794, 940194, 496445, 923153, 910236, 488410, 914618, 491099, 489115, 902613, 939950,
489983, 489576, 344826, 480941, 491740, 924719, 932721, 492774, 322168, 477950, 494401, 473972, 901385, 490532, 487826, 935868, 494684, 928281, 492831, 321705, 911831, 470636, 483182, 474385, 487383,
925419, 476129, 940712, 889546, 348401, 890387, 353788, 478682, 483187, 923038, 934741, 927146, 483115, 478392, 312521, 942971, 491934, 931273, 494298, 944205, 940612, 472290, 317312, 352054, 473666,
940804, 482005, 489332, 947625, 483031, 930697, 482814, 932895, 923506, 474746, 472522, 471010, 942781, 494030, 495073, 929638, 482171, 896836, 940513, 338204, 906425, 943990, 484409, 936873, 493487,
497416, 889430, 356488, 495706, 941626, 951812, 343930, 493310, 946606, 489351, 889261, 491981, 493181, 481185, 936671, 472170, 470924, 908088, 491676, 485917, 496665, 497080, 485479, 491653, 315221,
494824, 923838, 920346, 479725, 924684, 951999, 487046, 489910, 489392, 493566, 315184, 476035, 342275, 486829, 485512, 891001, 474571, 912598, 491827, 943270, 887477, 472147, 493311, 477973, 353917,
471477, 913116, 492303, 342855, 926721, 935879, 935453, 915355, 919361, 941349, 900529, 492149, 901298, 471656, 489818, 923084, 944997, 892273, 478601, 342182, 928063, 946047, 470987, 482629, 933278,
486087, 910369, 484101, 493988, 496603, 475845, 906248, 923362, 491444, 938548, 481796, 900254, 349529, 940982, 927514, 903098, 907481, 349596, 497208, 496355, 472432, 494041, 473050, 337281, 486375,
909302, 911875, 495114, 481263, 356183, 939548, 931896, 484384, 478868, 475988, 487455, 473236, 480799, 919589, 921192, 490392, 477146, 942368, 490616, 482284, 474543, 902768, 331330, 486114, 903917,
323150, 470571, 913964, 921335, 484122, 480662, 477377, 925067, 930116, 470049, 897595, 479173, 486545, 488595, 488133, 950480, 331037, 491908, 939625, 949826, 471997, 496559, 333105, 942164, 913044,
491388, 948088, 927835, 485526, 316793, 933474, 923039, 922723, 943991, 483651, 479643, 490838, 938071, 890798, 928829, 913230, 922578, 492927, 930127, 937789, 472693, 933650, 908776, 918728, 929960,
347446, 492752, 341221, 935973, 483029, 471623, 482495, 484344, 946972, 893903, 490864, 949334, 493420, 473897, 906135, 894670, 894926, 329472, 359469, 924009, 347705, 912037, 895156, 357318, 488811,
909166, 899988, 924098, 470351, 494662, 470899, 495641, 484844, 472480, 485341, 476606, 474224, 930518, 328336, 493662, 490899, 348104, 470572, 952372, 484451, 483042, 479140, 910406, 483789, 947867,
908026, 359005, 950815, 485571, 486640, 919288, 496478, 910926, 494381, 933896, 329917, 497387, 334440, 479485, 484148, 481023, 492906, 947587, 918938, 486406, 930658, 935657, 940329, 494122, 328880,
938156, 945561, 316070, 917063, 938202, 492894, 935075, 926258, 477569, 930933, 479938, 495472, 916353, 915164, 936599, 906835, 484332, 927077, 945260, 951508, 475739, 485328, 358221, 496196, 924131,
316118, 350399, 944474, 937812, 483595, 894922, 472749, 477180, 494103, 482564, 495769, 479998, 910040, 935536, 935100, 475635, 943189, 336505, 482003, 322709, 925774, 318028, 948218, 484398, 925636,
489651, 485314, 935179, 478160, 938658, 495050, 919585, 473114, 951457, 924078, 488583, 480541, 479514, 337099, 482173, 929321, 352898, 476918, 478003, 939568, 484682, 490659, 487033, 334284, 894951,
894326, 483289, 930934, 494154, 890114, 949587, 927517, 908702, 487402, 484504, 484144, 478475, 472376, 496536, 470923, 935058, 473675, 481765, 477894, 935489, 484766, 896860, 948552, 355315, 492590,
947683, 908056, 948808, 482048, 952511, 939406, 470981, 342087, 890597, 357521, 896372, 473842, 493633, 895903, 324861, 497275, 914489, 906176, 325643, 908020, 318010, 939840, 479449, 497281, 948945,
479638, 487187, 321591, 473232, 473696, 483257, 315031, 944809, 480086, 891733, 486874, 492258, 497526, 493576, 905323, 925635, 475522, 943255, 493225, 949983, 475800, 482160, 932794, 473645, 913400,
932548, 489409, 918157, 942025, 492795, 321777, 493600, 920137, 920567, 478636, 897114, 926401, 486743, 938233, 947636, 478567, 950838, 935303, 477544, 490095, 929696, 948327, 492102, 479285, 330295,
887400, 487696, 892011, 477426, 482470, 488030, 938261, 925267, 481375, 471407, 316927, 485175, 490546, 323159, 912305, 336556, 889850, 939388, 949571, 947798, 473338, 942397, 481536, 493544, 495725,
919108, 894086, 478522, 488900, 311321, 486308, 478178, 497165, 897578, 922968, 942420, 906110, 941356, 495790, 946011, 473274, 940606, 914585, 898325, 478805, 476148, 317406, 936263, 494175, 949919,
946634, 937842, 317559, 922876, 323966, 947831, 942584, 485020, 324763, 913525, 941312, 900122, 479633, 938852, 942892, 482036, 470363, 947437, 487634, 940846, 472797, 900387, 924027, 477119, 894518,
926110, 920887, 891656, 936497, 952562, 471852, 938260, 486553, 946578, 313265, 318756, 925912, 918835, 342629, 495559, 479045, 919375, 906179, 936257, 922628, 489530, 899116, 923125, 478777, 900201,
482819, 359579, 918530, 935564, 931779, 931233, 472327, 947934, 944661, 494555, 346029, 475439, 949247, 943986, 487938, 939208, 481869, 922848, 929248, 492365, 923494, 936049, 942435, 487900, 926312,
352254, 479149, 358896, 471781, 330612, 923954, 935101, 486456, 939118, 480870, 487781, 472998, 933646, 480192, 488737, 347712, 495890, 950725, 324008, 946853, 328581, 951190, 474829, 353664, 341207
